Pentose and glucuronate interconversion in Halogranum gelatinilyticum

Class: Carbohydrate metabolism. Proteins placed by automatic annotation (unreviewed entries).

Member: glucuronate isomerase (EC 5.3.1.12). Genes: SAMN04487949_3721 (A0A1G9ZSG6)
  D-glucuronate = D-fructuronate [RHEA:13049]
